Organism: Photobacterium indicum. Proteins placed by automatic annotation (unreviewed entries).

Sub-pathway: D-ribose 5-phosphate from D-ribulose 5-phosphate (non-oxidative stage)
Step 1 of 1: ribose-5-phosphate isomerase (EC 5.3.1.6). Genes: rpiA (C9J47_25970, A0A2T3L1F2)
  aldehydo-D-ribose 5-phosphate = D-ribulose 5-phosphate [RHEA:14657]

Sub-pathway: D-glyceraldehyde 3-phosphate and beta-D-fructose 6-phosphate from D-ribose 5-phosphate and D-xylulose 5-phosphate (non-oxidative stage)
Step 2 of 3: transaldolase (EC 2.2.1.2). Genes: tal (C9J47_01470, A0A2T3LD03)
  D-sedoheptulose 7-phosphate + D-glyceraldehyde 3-phosphate = D-erythrose 4-phosphate + beta-D-fructose 6-phosphate [RHEA:17053]

Sub-pathway: D-ribulose 5-phosphate from D-glucose 6-phosphate (oxidative stage)
Step 1 of 3: glucose-6-phosphate dehydrogenase (NADP(+)) (EC 1.1.1.49); glucose-6-phosphate dehydrogenase [NAD(P)(+)] (EC 1.1.1.363). Genes: zwf (C9J47_06635, A0A2T3LA50)
  D-glucose 6-phosphate + NADP(+) = 6-phospho-D-glucono-1,5-lactone + NADPH + H(+) [RHEA:15841]
Step 2 of 3: 6-phosphogluconolactonase (EC 3.1.1.31). Genes: pgl (C9J47_06630, A0A2T3LA61)
  6-phospho-D-glucono-1,5-lactone + H2O = 6-phospho-D-gluconate + H(+) [RHEA:12556]
Step 3 of 3: phosphogluconate dehydrogenase (NADP(+)-dependent, decarboxylating) (EC 1.1.1.44). Genes: C9J47_06625 (A0A2T3LA39)
  6-phospho-D-gluconate + NADP(+) = D-ribulose 5-phosphate + CO2 + NADPH [RHEA:10116]

Pathway: pentose phosphate pathway (carbohydrate degradation) in Photobacterium indicum.
